Nutrient uptake > transition metal homeostasis > transport > transition metal cation transporter (IREG)
Lotus japonicus, MapMan bin assignment (MapMan store resource 543)

Identifier: 25.4.4.9
Parent bin: Nutrient uptake > transition metal homeostasis > transport

Genes assigned to this bin (3):
- lotjagi3g1v0202000
- lotjagi3g1v0202100
- lotjagi3g1v0202200
